Organism: Peptacetobacter hiranonis DSM 13275, genome GCF_008151785.1 (Clostridia); 2 of 9 orthologous groups of one pathway present.

- AarF, Probable protein kinase of UbiI (COG0661): KGNDJEFE_RS09320 (WP_040410670.1, 556 aa)
- UbiG, 2-polyprenyl-6-hydroxyphenol methylase (COG2227; EC 2.1.1.222): KGNDJEFE_RS03000 (WP_006439736.1, 248 aa)
Not found in this genome: UbiC (COG3161), UbiA (COG0382), UbiD (COG0043), UbiX (COG0163), UbiH (COG0654), COQ7 (COG2941), COQ4 (COG5031)

Pathway or system: Ubiquinone biosynthesis.
